Organism: Desulfobacca acetoxidans DSM 11109. Proteins placed by automatic annotation (unreviewed entries).

Sub-pathway: pyridoxine 5'-phosphate from D-erythrose 4-phosphate
Step 4 of 5: 4-hydroxythreonine-4-phosphate dehydrogenase (EC 1.1.1.262). Genes: pdxA (Desac_2139, F2NDA2)
  4-(phosphooxy)-L-threonine + NAD(+) = 3-amino-2-oxopropyl phosphate + CO2 + NADH [RHEA:32275]
Step 5 of 5: pyridoxine 5'-phosphate synthase (EC 2.6.99.2). Genes: pdxJ (Desac_2298, F2NFK3)
  3-amino-2-oxopropyl phosphate + 1-deoxy-D-xylulose 5-phosphate = pyridoxine 5'-phosphate + phosphate + 2 H2O + H(+) [RHEA:15265]

Pathway: pyridoxine 5'-phosphate biosynthesis (cofactor biosynthesis) in Desulfobacca acetoxidans DSM 11109.
